Organism: Oryza nivara

Inferred computationally, by protein orthology, from the curated rice pathway; names of forms and residue numbers follow that pathway's proteins.

Steps:

(1) Transcription of OsETR2
Outputs: ONIVA04G01870
Location: nucleoplasm
Positive regulators: ONIVA04G18900

Participating genes (2): ONIVA04G01870, ONIVA04G18900

Name of the pathway: Ethylene mediated signaling
Plant Reactome R-ONI-5225756; GO: ethylene-activated signaling pathway (GO:0009873)

Parent pathway: Ethylene biosynthesis and signaling